Organism: Homo sapiens

Predicted complexes listed under this subunit:
- ATP7A, [this subunit], COG6 [hu.MAP3]
- ATP7A, [this subunit], NAV1, COG6 [hu.MAP2]
- ATP7A, KIF5A, [this subunit], COG6 [hu.MAP2]
- LARGE1, PLAUR, [this subunit], DDX11 [hu.MAP]
- ATP7A, [this subunit], CCHCR1, COG6 [hu.MAP3]
- LARGE1, PLAUR, [this subunit], PCYOX1L [hu.MAP]
- COG7, ATP7A, COG2, [this subunit], COG1, COG3, COG8, COG4, COG5, COG6 [hu.MAP3]
- PEPD, CD40, COG7, ATP7A, COG2, [this subunit], COG1, COG3, COG8, COG4, COG5, COG6 [hu.MAP3]

Subunit: PKN1